Folate biosynthesis in unclassified Bacteroides (metagenomic species pangenome msp_0609)
Subsystem of Gut microbiome atlas model msp_0609, a genome-scale metabolic model of unclassified Bacteroides (metagenomic species pangenome msp_0609). It holds 14 reactions.
The model file names no subsystems; reactions are grouped by the subsystem or pathway that their identifiers have in BiGG, VMH, KEGG or MetaCyc, so a group may be only a fragment of its pathway.

reaction | equation | compartment | EC | gene rule | PMID
GTP 7,8-8,9-dihydrolase | H2O + GTP → Formamidopyrimidine nucleoside triphosphate | cytosol | 3.5.4.16 | - | -
Formamidopyrimidine nucleoside triphosphate 7,8-8,9-dihydrolase | H2O + Formamidopyrimidine nucleoside triphosphate ⇌ Formate + H+ + 2,5-Diaminopyrimidine nucleoside triphosphate | cytosol | 3.5.4.16 | - | -
GTP 7,8-8,9-dihydrolase | 2,5-Diaminopyrimidine nucleoside triphosphate ⇌ 2,5-Diamino-6-(5'-triphosphoryl-3',4'-trihydroxy-2'-oxopentyl)- amino-4-oxopyrimidine | cytosol | 3.5.4.16, 6.-.-.- | - | -
2-Amino-4-hydroxy-6-(erythro-1,2,3-trihydroxypropyl) | 2,5-Diamino-6-(5'-triphosphoryl-3',4'-trihydroxy-2'-oxopentyl)- amino-4-oxopyrimidine → H2O + 7,8-Dihydroneopterin 3'-triphosphate | cytosol | 3.5.4.16 | - | -
2-Amino-4-hydroxy-6-(erythro-1,2,3-trihydroxypropyl) | 7,8-Dihydroneopterin 3'-triphosphate ⇌ H+ + Triphosphate + 6-Pyruvoyltetrahydropterin | cytosol | 4.2.3.12 | - | -
2-Amino-4-hydroxy-6-(erythro-1,2,3-trihydroxypropyl) | 3 H2O + 7,8-Dihydroneopterin 3'-triphosphate → 3 Phosphate + 3 H+ + Dihydroneopterin | cytosol | 3.1.3.1 | - | -
2-Amino-4-hydroxy-6-(D-erythro-1,2,3-trihydroxypropyl)-7,8- | Dihydroneopterin ⇌ Glycolaldehyde + 6-hydroxymethyl dihydropterin | cytosol | 4.1.2.25 | - | -
2-Amino-4-hydroxy-6-hydroxymethyl-7,8-dihydropteridine:4- | ABEE + 6-hydroxymethyl dihydropterin → H2O + Dihydropteroate | cytosol | 2.5.1.15 | - | -
7,8-dihydropteroate:L-glutamate ligase (ADP-forming) | ATP + L-Glutamate + Dihydropteroate → ADP + Phosphate + H+ + Dihydrofolate | cytosol | 6.3.2.12, 6.3.2.17 | - | -
ATP:2-amino-4-hydroxy-6-hydroxymethyl-7,8-dihydropteridine | ATP + 6-hydroxymethyl dihydropterin → AMP + 2-Amino-4-hydroxy-6-hydroxymethyl-7-8-dihydropteridinediphosphate | cytosol | 2.7.6.3 | - | -
2-Amino-4-hydroxy-6-hydroxymethyl-7,8-dihydropteridine- | ABEE + 2-Amino-4-hydroxy-6-hydroxymethyl-7-8-dihydropteridinediphosphate → PPi + Dihydropteroate | cytosol | 2.5.1.15 | - | -
chorismate:L-glutamine aminotransferase | L-Glutamine + Chorismate → L-Glutamate + ADC | cytosol | 2.6.1.85 | - | -
Tetrahydrofolate:L-glutamate gamma-ligase (ADP-forming) | ATP + L-Glutamate + Tetrahydrofolate → ADP + Phosphate + H+ + THF-L-glutamate | cytosol | 6.3.2.17 | - | -
4-amino-4-deoxychorismate pyruvate-lyase | ADC → Pyruvate + H+ + ABEE | cytosol | 4.1.3.38 | - | -